Organism: Pisum sativum
Source: MapMan bin assignment (PLAZA 5.0)

Cytosolic (24):
Psat0s1258g0040, Psat0s5519g0040, Psat0s905g0040, Psat1g050040, Psat1g053240, Psat1g072640, Psat1g083720, Psat2g005240, Psat2g005800, Psat2g184520, Psat3g009440, Psat4g004440, Psat4g008600, Psat5g018280, Psat5g094000, Psat5g295240, Psat6g027400, Psat6g079280, Psat6g131840, Psat6g148680, Psat6g171120, Psat7g018520, Psat7g133440, Psat7g134520

Methylglyoxal degradation (12):
Psat7g209200, Psat1g179760, Psat1g179840, Psat5g143120, Psat4g006320, Psat5g289720, Psat3g026160, Psat5g022160, Psat7g015560, Psat1g045320, Psat0s3927g0040, Psat2g062440

MapMan bin: Cellular respiration > glycolysis
Identifier: 2.1
Parent bin: Cellular respiration
Child terms with annotated genes: Cellular respiration > glycolysis > cytosolic glycolysis (24); Cellular respiration > glycolysis > methylglyoxal degradation (12)
